Metabolic network seed_Seed190650_1 of Caulobacter vibrioides (strain ATCC 19089 / CIP 103742 / CB 15) (Caulobacter crescentus): one group of reactions.

- Lactose galactohydrolase (rxn00816): D-galactose + D-glucose <=> alpha-lactose + H2O [cytoplasm]. Genes: peg.2777 or peg.785
- cellobiose glucohydrolase (rxn00222): 2 D-glucose <=> D-cellobiose + H2O [cytoplasm]. Genes: peg.1744 or peg.3028 or peg.964
- beta-glucosidase (methyl-alpha-D-glucoside) (rxn09978): D-glucose + methanol <=> methyl alpha-D-glucopyranoside + H2O [cytoplasm]. Genes: peg.1744 or peg.3028 or peg.964
- S-Adenosyl-L-homocysteine homocysteinylribohydrolase (rxn00143): S-adenosyl-L-homocysteine + H2O <=> S-(5-deoxy-D-ribos-5-yl)-L-homocysteine + adenine [cytoplasm]. Genes: peg.2249
- Methylthioadenosine methylthioribohydrolase (rxn01021): S-methyl-5'-thioadenosine + H2O <=> adenine + 5-(methylsulfanyl)-D-ribose [cytoplasm]. Genes: peg.2249
- Guanosine ribohydrolase (rxn01226): guanosine + H2O <=> D-ribose + guanine [cytoplasm]. Genes: peg.2596
- Inosine ribohydrolase (rxn01299): inosine + H2O <=> D-ribose + hypoxanthine [cytoplasm]. Genes: peg.2596
- cellobiose glucohydrolase (rxn00020): 2 beta-D-glucose <=> D-cellobiose + H2O [cytoplasm]. Genes: peg.794 or peg.1744 or peg.2037 or peg.3028 or peg.964
- maltose glucohydrolase (rxn00022): 2 D-glucose <=> D-maltose + H2O [cytoplasm]. Genes: peg.793 or (peg.2268 and peg.2269) or peg.786
- Xanthosine ribohydrolase (rxn01545): xanthosine + H2O <=> D-ribose + xanthine [cytoplasm]. Genes: peg.2596
- chitobiose N-acetylglucosaminohydrolase (rxn00016): N,N'-diacetylchitobiose + H2O <=> 2 N-acetyl-D-glucosamine [cytoplasm]. Genes: peg.446
- Adenosine ribohydrolase (rxn00927): adenosine + H2O <=> D-ribose + adenine [cytoplasm]. Genes: peg.2596
- AMP phosphoribohydrolase (rxn00131): alpha-D-ribofuranose 5-phosphate + adenine <=> AMP + 2 H(+) + H2O [cytoplasm]. Genes: peg.263
- beta-glucosidase (rxn09979): Beta Methylglucoside + H2O <=> D-glucose + methanol [cytoplasm]. Genes: peg.1744 or peg.3028 or peg.964

Group: Hydrolases: glycosylases (EC 3.2)
